Galactose metabolism in Defluviitalea raffinosedens

Class: Carbohydrate metabolism. Proteins placed by automatic annotation (unreviewed entries).

Member: galactokinase (EC 2.7.1.6). Genes: galK (GND95_03115, A0A7C8HFL2)
  alpha-D-galactose + ATP = alpha-D-galactose 1-phosphate + ADP + H(+) [RHEA:13553]
Member: UDP-glucose--hexose-1-phosphate uridylyltransferase (EC 2.7.7.12). Genes: galT (GND95_03125, A0A7C8LE88)
  alpha-D-galactose 1-phosphate + UDP-alpha-D-glucose = alpha-D-glucose 1-phosphate + UDP-alpha-D-galactose [RHEA:13989]
Member: UDP-glucose 4-epimerase (EC 5.1.3.2). Genes: galE (GND95_07215, A0A7C8HGR6), galE (GND95_03120, A0A7C8LFX7)
  UDP-alpha-D-glucose = UDP-alpha-D-galactose [RHEA:22168]
Other members. Genes: galT (GND95_00280, A0A7C8LM47)
